Protein homeostasis > protein quality control > ER Quality Control (ERQC) machinery > BiP chaperone system > ERdj3B-BiP-SDF2 chaperone complex > co-chaperone component ERdj3a
Oryza sativa ssp. indica, MapMan bin assignment (PLAZA 5.0)

Identifier: 19.1.1.2.1.2
Parent bin: Protein homeostasis > protein quality control > ER Quality Control (ERQC) machinery > BiP chaperone system > ERdj3B-BiP-SDF2 chaperone complex

Genes assigned to this bin (1):
- OsR498G0509773100.01
